A KEGG organism pathway
Organism: Runella sp. SP2 (Prokaryotes > Bacteria > Bacteroidota > Runella)
Genes are placed on KEGG's reference pathway by orthology. The organism may not use every step.

Reaction sequence 1
1) D-Glucose 1-phosphate => dTDP-glucose. dTTP + D-Glucose 1-phosphate <=> Diphosphate + dTDP-glucose (R02328, EC 2.7.7.24). Catalysed by glucose-1-phosphate thymidylyltransferase: rfbA (DTQ70_24900).
2) dTDP-glucose => dTDP-4-oxo-6-deoxy-D-glucose. dTDP-glucose <=> dTDP-4-oxo-6-deoxy-D-glucose + H2O (R06513, EC 4.2.1.46). Catalysed by dTDP-glucose 4,6-dehydratase: rfbB (DTQ70_19845), DTQ70_05060.
3) dTDP-4-oxo-6-deoxy-D-glucose <=> dTDP-4-dehydro-beta-L-rhamnose (R06514, EC 5.1.3.13). Catalysed by dTDP-4-dehydrorhamnose 3,5-epimerase: rfbC (DTQ70_11750), DTQ70_00575, DTQ70_02670.
4) dTDP-4-dehydro-beta-L-rhamnose => dTDP-L-rhamnose. dTDP-L-rhamnose + NADP+ <=> dTDP-4-dehydro-beta-L-rhamnose + NADPH + H+ (R02777, EC 1.1.1.133). Catalysed by dTDP-4-dehydrorhamnose reductase: DTQ70_08315.

Further reactions
  D-Glucose 1-phosphate <=> D-Glucose 6-phosphate (R08639, EC 5.4.2.2). Catalysed by phosphoglucomutase: DTQ70_14900.
  1D-myo-Inositol 3-phosphate => myo-Inositol. 1D-myo-Inositol 3-phosphate + H2O <=> myo-Inositol + Orthophosphate (R01187, EC 3.1.3.25). Catalysed by myo-inositol-1(or 4)-monophosphatase: DTQ70_12070.
  myo-Inositol => 2,4,6/3,5-Pentahydroxycyclohexanone. myo-Inositol + NAD+ <=> 2,4,6/3,5-Pentahydroxycyclohexanone + NADH + H+ (R01183, EC 1.1.1.18). Catalysed by myo-inositol 2-dehydrogenase / D-chiro-inositol 1-dehydrogenase: DTQ70_03570, DTQ70_07650, DTQ70_15510.
  D-Glucose => D-Glucose 6-phosphate. ATP + D-Glucose <=> ADP + D-Glucose 6-phosphate (R00299, EC 2.7.1.2). Catalysed by glucokinase: DTQ70_15890, DTQ70_16935, DTQ70_19300.

This pathway is Streptomycin biosynthesis - Runella sp. SP2.
KEGG pathway rup00521
Class: Metabolism > Biosynthesis of other secondary metabolites

Modules complete in this genome
  dTDP-L-Rha biosynthesis, Glc-1P => dTDP-L-Rha (M00793)
